S-adenosyl-L-methionine biosynthesis in Mycolicibacterium iranicum

Class: Amino-acid biosynthesis. Proteins placed by automatic annotation (unreviewed entries).

Sub-pathway: S-adenosyl-L-methionine from L-methionine
Step 1 of 1: methionine adenosyltransferase (EC 2.5.1.6). Genes: metK (FHR72_001920, A0A839QB18)
  L-methionine + ATP + H2O = S-adenosyl-L-methionine + phosphate + diphosphate [RHEA:21080]
